5-methoxycarbonylmethyl-2-thiouridine-tRNA biosynthesis in Trichophyton verrucosum HKI 0517

Class: tRNA modification. Proteins placed by automatic annotation (unreviewed entries).

Member: molybdopterin synthase sulfurtransferase (EC 2.8.1.11); molybdopterin-synthase adenylyltransferase (EC 2.7.7.80). Genes: uba4 (TRV_07704, D4DKI2)
  [molybdopterin-synthase sulfur-carrier protein]-C-terminal Gly-Gly-AMP + S-sulfanyl-L-cysteinyl-[cysteine desulfurase] + AH2 = [molybdopterin-synthase sulfur-carrier protein]-C-terminal-Gly-aminoethanethioate + L-cysteinyl-[cysteine desulfurase] + A + AMP + 2 H(+) [RHEA:48612]
  [molybdopterin-synthase sulfur-carrier protein]-C-terminal Gly-Gly + ATP + H(+) = [molybdopterin-synthase sulfur-carrier protein]-C-terminal Gly-Gly-AMP + diphosphate [RHEA:43616]
Member: tRNA carboxymethyluridine synthase (EC 2.3.1.311). Genes: TRV_04875 (D4DCM0)
  uridine(34) in tRNA + acetyl-CoA + S-adenosyl-L-methionine + H2O = 5-(carboxymethyl)uridine(34) in tRNA + 5'-deoxyadenosine + L-methionine + CoA + 2 H(+) [RHEA:61020]
Other members. Genes: TRV_03550 (D4D8W2), TRV_04928 (D4DCS3), TRV_05410 (D4DE46), TRV_05411 (D4DE47), NCS6 (TRV_06501, D4DH46), TRV_07003 (D4DIJ3), NCS2 (TRV_08092, D4DLL8)
